Menaquinone biosynthesis in Hartmannibacter diazotrophicus E19T

Genome GCF_900231165.1 (Alphaproteobacteria); 5 of 12 orthologous groups present.

- MenH, 2-succinyl-6-hydroxy-2,4-cyclohexadiene-1-carboxylate synthase (COG0596; EC 4.2.99.20): HDIA_RS01120 (WP_099553594.1, 297 aa), HDIA_RS01145 (WP_157775130.1, 257 aa), HDIA_RS01465 (WP_099558646.1, 264 aa), HDIA_RS02260 (WP_099553973.1, 327 aa), HDIA_RS02440 (WP_099558669.1, 244 aa), HDIA_RS03045 (WP_099554235.1, 262 aa), HDIA_RS05510 (WP_099558720.1, 319 aa), HDIA_RS09285 (WP_245884216.1, 327 aa), HDIA_RS09350 (WP_099555923.1, 258 aa), HDIA_RS09360 (WP_099555925.1, 345 aa), HDIA_RS10285 (WP_099556083.1, 249 aa), HDIA_RS10370 (WP_099558825.1, 252 aa), HDIA_RS10750 (WP_099556158.1, 251 aa), HDIA_RS11945 (WP_099556371.1, 319 aa), HDIA_RS14815 (WP_099556866.1, 233 aa), HDIA_RS15920 (WP_099557052.1, 268 aa), HDIA_RS16395 (WP_099557140.1, 292 aa), HDIA_RS16440 (WP_099557146.1, 245 aa), HDIA_RS17775 (WP_245883942.1, 292 aa), HDIA_RS18550 (WP_099557519.1, 327 aa), HDIA_RS19900 (WP_099557740.1, 263 aa), HDIA_RS21270 (WP_099557971.1, 284 aa), HDIA_RS22295 (WP_099558150.1, 294 aa)
- MenE/FadK, O-succinylbenzoic acid-CoA ligase (COG0318; EC 6.2.1.26): HDIA_RS00545 (WP_099553396.1, 576 aa), HDIA_RS01765 (WP_099553804.1, 508 aa), HDIA_RS11820 (WP_099556349.1, 546 aa), HDIA_RS13090 (WP_099556571.1, 431 aa), HDIA_RS18420 (WP_099557494.1, 542 aa), HDIA_RS21975 (WP_099558098.1, 511 aa), HDIA_RS22410 (WP_099558172.1, 484 aa), HDIA_RS24370 (WP_099559143.1, 1131 aa)
- FadM, 1,4-dihydroxy-2-naphthoyl-CoA hydrolase (COG0824; EC 3.1.2.28): HDIA_RS14485 (WP_099556812.1, 160 aa), HDIA_RS18130 (WP_245883951.1, 153 aa)
- Add, 6-amino-6-deoxyfutalosine deaminase (COG1816; EC 3.5.4.40): HDIA_RS03340 (WP_099554337.1, 331 aa)
- MtnN, Futalosine hydrolase (COG0775; EC 3.2.2.26): HDIA_RS05675 (WP_099555172.1, 489 aa)
Not found in this genome: MenF (COG1169), MenD (COG1165), MenC (COG1441), MenB (COG0447), MenA (COG1575), MqnA (COG1427), MqnD (COG2107)
